Pantothenate/CoA biosynthesis in Pusillibacter faecalis MM59

Genome GCF_018408705.1 (Clostridia); 5 of 13 orthologous groups present.

- PanB, Ketopantoate hydroxymethyltransferase (COG0413; EC 2.1.2.11): KJS55_RS00140 (WP_187028720.1, 283 aa)
- PanE, Ketopantoate reductase (COG1893; EC 1.1.1.169): KJS55_RS09680 (WP_187029302.1, 307 aa)
- CoaBC, Phosphopantothenoylcysteine synthetase (COG0452; EC 4.1.1.36;EC 6.3.2.5): KJS55_RS14675 (WP_213543717.1, 401 aa)
- CoaD, Phosphopantetheine adenylyltransferase (COG0669; EC 2.7.7.3): KJS55_RS02090 (WP_187031698.1, 163 aa)
- CoaE, Dephospho-CoA kinase (COG0237; EC 2.7.1.24): KJS55_RS11995 (WP_228300528.1, 556 aa)
Not found in this genome: PanD (COG0853), GadA (COG0076), PanC (COG0414), aPPS (COG1701), CoaA (COG1072), PanK (COG5146), PoK (COG1829), CAB4 (COG1019)
